One subsystem of ecModel_batch_curated (Yeast-Species-GEMs, ec_Saccharomyces_eubayanus_GEM), a genome-scale metabolic model of Saccharomyces eubayanus: 71 reactions and 9 genes.

1. acetyl-CoA C-acyltransferase (palmitoyl-CoA), EC 2.3.1.16
   3-oxooctadecanoyl-CoA + CoA => acetyl-CoA + palmitoyl-CoA  (peroxisome)
   Genes: A0A0L8RH01_SACEU

2. acyl-CoA oxidase (hexadecanoyl-CoA), EC 1.3.3.6
   oxygen + palmitoyl-CoA => hexadec-2-enoyl-CoA + hydrogen peroxide  (peroxisome)
   Genes: A0A0L8RJI5_SACEU

3. peroxisomal acyl-CoA thioesterase, EC 3.1.2.2
   H2O + palmitoyl-CoA => CoA + H+ + palmitate  (peroxisome)
   Genes: A0A0L8RGU2_SACEU

4. acetyl-CoA C-acyltransferase (tetracosanoyl-CoA), EC 2.3.1.16
   3-oxohexacosanoyl-CoA + CoA => acetyl-CoA + tetracosanoyl-CoA  (peroxisome)
   Genes: A0A0L8RH01_SACEU

5. acyl-CoA oxidase (tetracosanoyl-CoA), EC 1.3.3.6
   oxygen + tetracosanoyl-CoA => hydrogen peroxide + trans-tetracos-2-enoyl-CoA  (peroxisome)
   Genes: A0A0L8RJI5_SACEU

6. acetyl-CoA C-acyltransferase (myristoyl-CoA), EC 2.3.1.16
   3-oxopalmitoyl-CoA + CoA => acetyl-CoA + myristoyl-CoA  (peroxisome)
   Genes: A0A0L8RH01_SACEU

7. acyl-CoA oxidase (tetradecanoyl-CoA), EC 1.3.3.6
   myristoyl-CoA + oxygen => hydrogen peroxide + trans-tetradec-2-enoyl-CoA  (peroxisome)
   Genes: A0A0L8RJI5_SACEU

8. peroxisomal acyl-CoA thioesterase, EC 3.1.2.2
   H2O + myristoyl-CoA => CoA + H+ + myristate  (peroxisome)
   Genes: A0A0L8RGU2_SACEU

9. acetyl-CoA C-acyltransferase (lauroyl-CoA), EC 2.3.1.16
   3-oxotetradecanoyl-CoA + CoA => acetyl-CoA + lauroyl-CoA  (peroxisome)
   Genes: A0A0L8RH01_SACEU

10. acyl-CoA oxidase (dodecanoyl-CoA), EC 1.3.3.6
   lauroyl-CoA + oxygen => hydrogen peroxide + trans-dodec-2-enoyl-CoA  (peroxisome)
   Genes: A0A0L8RJI5_SACEU

11. peroxisomal acyl-CoA thioesterase, EC 3.1.2.2
   H2O + lauroyl-CoA => CoA + H+ + laurate  (peroxisome)
   Genes: A0A0L8RGU2_SACEU

12. acetyl-CoA C-acyltransferase (octanoyl-CoA), EC 2.3.1.16
   3-oxodecanoyl-CoA + CoA => acetyl-CoA + octanoyl-CoA  (peroxisome)
   Genes: A0A0L8RH01_SACEU

13. peroxisomal acyl-CoA thioesterase, EC 3.1.2.2
   H2O + octanoyl-CoA => CoA + H+ + octanoate  (peroxisome)
   Genes: A0A0L8RGU2_SACEU

14. acyl-CoA oxidase (octanoyl-CoA), EC 1.3.3.6
   octanoyl-CoA + oxygen => hydrogen peroxide + trans-oct-2-enoyl-CoA  (peroxisome)
   Genes: A0A0L8RJI5_SACEU

15. acetyl-CoA C-acyltransferase (decanoyl-CoA), EC 2.3.1.16
   3-oxolauroyl-CoA + CoA => acetyl-CoA + decanoyl-CoA  (peroxisome)
   Genes: A0A0L8RH01_SACEU

16. acyl-CoA oxidase (decanoyl-CoA), EC 1.3.3.6
   decanoyl-CoA + oxygen => hydrogen peroxide + trans-dec-2-enoyl-CoA  (peroxisome)
   Genes: A0A0L8RJI5_SACEU

17. peroxisomal acyl-CoA thioesterase, EC 3.1.2.2
   decanoyl-CoA + H2O => CoA + decanoate + H+  (peroxisome)
   Genes: A0A0L8RGU2_SACEU

18. acyl-CoA oxidase (hexacosanoyl-CoA), EC 1.3.3.6
   hexacosanoyl-CoA + oxygen => hydrogen peroxide + trans-hexacos-2-enoyl-CoA  (peroxisome)
   Genes: A0A0L8RJI5_SACEU

19. 3-oxoacyl-ACP reductase (3-hydroxybutanoyl-ACP), EC 1.1.1.100
   H+ + NADPH + acetoacetyl-ACP => NADP(+) + 3-hydroxybutanoyl-ACP  (mitochondrion)
   Genes: A0A0L8RGE2_SACEU

20. 3-oxoacyl-ACP reductase (3-hydroxyhexanoyl-ACP), EC 1.1.1.100
   H+ + NADPH + 3-oxo-hexanoyl-ACP => NADP(+) + 3-hydroxyhexanoyl-ACP  (mitochondrion)
   Genes: A0A0L8RGE2_SACEU

21. 3-oxoacyl-ACP reductase (3-hydroxyoctanoyl-ACP), EC 1.1.1.100
   H+ + NADPH + 3-oxo-octanoyl-ACP => NADP(+) + 3-hydroxyoctanoyl-ACP  (mitochondrion)
   Genes: A0A0L8RGE2_SACEU

22. trans-2-enoyl-CoA reductase (n-C14:0CoA), EC 1.3.1.93
   H+ + NADPH + trans-tetradec-2-enoyl-CoA => myristoyl-CoA + NADP(+)  (endoplasmic reticulum membrane)
   Genes: A0A0L8RLK9_SACEU

23. elongase I (3-oxopalmitoyl-CoA) (No1)
   malonyl-CoA [endoplasmic reticulum membrane] + H+ [endoplasmic reticulum membrane] + myristoyl-CoA [endoplasmic reticulum membrane] + 2.0129e-05 prot_A0A0L8RG70 [cytoplasm] => CO2 [endoplasmic reticulum membrane] + CoA [endoplasmic reticulum membrane] + 3-oxopalmitoyl-CoA [endoplasmic reticulum membrane]
   Genes: A0A0L8RG70_SACEU

24. trans-2-enoyl-CoA reductase (n-C16:0CoA), EC 1.3.1.93
   H+ + NADPH + trans-hexadec-2-enoyl-CoA => palmitoyl-CoA + NADP(+)  (endoplasmic reticulum membrane)
   Genes: A0A0L8RLK9_SACEU

25. elongase II (3-oxooctadecanoyl-CoA) (No1)
   malonyl-CoA [endoplasmic reticulum membrane] + H+ [endoplasmic reticulum membrane] + palmitoyl-CoA [endoplasmic reticulum membrane] + 3.8052e-05 prot_A0A0L8RNH6 [cytoplasm] => CO2 [endoplasmic reticulum membrane] + CoA [endoplasmic reticulum membrane] + 3-oxooctadecanoyl-CoA [endoplasmic reticulum membrane]
   Genes: A0A0L8RNH6_SACEU

26. palmitoyl-CoA desaturase (n-C16:0CoA -> n-C16:1CoA), ER membrane (No1)
   H+ [endoplasmic reticulum membrane] + palmitoyl-CoA [endoplasmic reticulum membrane] + oxygen [endoplasmic reticulum membrane] + NADH [endoplasmic reticulum membrane] + 0.00055556 prot_A0A0L8RJ21 [cytoplasm] => 2 H2O [endoplasmic reticulum membrane] + palmitoleoyl-CoA(4-) [endoplasmic reticulum membrane] + NAD [endoplasmic reticulum membrane]
   Genes: A0A0L8RJ21_SACEU

27. trans-2-enoyl-CoA reductase (n-C18:0CoA), EC 1.3.1.93
   H+ + NADPH + trans-octadec-2-enoyl-CoA => stearoyl-CoA + NADP(+)  (endoplasmic reticulum membrane)
   Genes: A0A0L8RLK9_SACEU

28. elongase II or III (3-oxoicosanoyl-CoA) (arm)
   malonyl-CoA + H+ + stearoyl-CoA => pmet_r_2157  (endoplasmic reticulum membrane)
   Genes: A0A0L8RNH6_SACEU or A0A0L8RF21_SACEU

29. elongase II or III (3-oxoicosanoyl-CoA) (No1)
   3.8052e-05 prot_A0A0L8RNH6 [cytoplasm] + pmet_r_2157 [endoplasmic reticulum membrane] => CO2 [endoplasmic reticulum membrane] + CoA [endoplasmic reticulum membrane] + 3-oxoicosanoyl-CoA [endoplasmic reticulum membrane]
   Genes: A0A0L8RNH6_SACEU

30. elongase II or III (3-oxoicosanoyl-CoA) (No2)
   pmet_r_2157 [endoplasmic reticulum membrane] + 3.8052e-05 prot_A0A0L8RF21 [cytoplasm] => CO2 [endoplasmic reticulum membrane] + CoA [endoplasmic reticulum membrane] + 3-oxoicosanoyl-CoA [endoplasmic reticulum membrane]
   Genes: A0A0L8RF21_SACEU

31. stearoyl-CoA desaturase (n-C18:0CoA -> n-C18:1CoA), ER membrane (No1)
   H+ [endoplasmic reticulum membrane] + stearoyl-CoA [endoplasmic reticulum membrane] + oxygen [endoplasmic reticulum membrane] + NADH [endoplasmic reticulum membrane] + 0.00079365 prot_A0A0L8RJ21 [cytoplasm] => 2 H2O [endoplasmic reticulum membrane] + NAD [endoplasmic reticulum membrane] + oleoyl-CoA [endoplasmic reticulum membrane]
   Genes: A0A0L8RJ21_SACEU

32. trans-2-enoyl-CoA reductase (n-C20:0CoA), EC 1.3.1.93
   H+ + NADPH + trans-icos-2-enoyl-CoA => icosanoyl-CoA + NADP(+)  (endoplasmic reticulum membrane)
   Genes: A0A0L8RLK9_SACEU

33. elongase II or III (3-oxodocosanoyl-CoA) (arm)
   malonyl-CoA + H+ + icosanoyl-CoA => pmet_r_2158  (endoplasmic reticulum membrane)
   Genes: A0A0L8RNH6_SACEU or A0A0L8RF21_SACEU

34. elongase II or III (3-oxodocosanoyl-CoA) (No1)
   3.8052e-05 prot_A0A0L8RNH6 [cytoplasm] + pmet_r_2158 [endoplasmic reticulum membrane] => CO2 [endoplasmic reticulum membrane] + CoA [endoplasmic reticulum membrane] + 3-oxodocosanoyl-CoA [endoplasmic reticulum membrane]
   Genes: A0A0L8RNH6_SACEU

35. elongase II or III (3-oxodocosanoyl-CoA) (No2)
   3.8052e-05 prot_A0A0L8RF21 [cytoplasm] + pmet_r_2158 [endoplasmic reticulum membrane] => CO2 [endoplasmic reticulum membrane] + CoA [endoplasmic reticulum membrane] + 3-oxodocosanoyl-CoA [endoplasmic reticulum membrane]
   Genes: A0A0L8RF21_SACEU

36. trans-2-enoyl-CoA reductase (n-C22:0CoA), EC 1.3.1.93
   H+ + NADPH + trans-docos-2-enoyl-CoA => docosanoyl-CoA + NADP(+)  (endoplasmic reticulum membrane)
   Genes: A0A0L8RLK9_SACEU

37. elongase II or III (3-oxotetracosanoyl-CoA) (arm)
   malonyl-CoA + H+ + docosanoyl-CoA => pmet_r_2159  (endoplasmic reticulum membrane)
   Genes: A0A0L8RNH6_SACEU or A0A0L8RF21_SACEU

38. elongase II or III (3-oxotetracosanoyl-CoA) (No1)
   3.8052e-05 prot_A0A0L8RNH6 [cytoplasm] + pmet_r_2159 [endoplasmic reticulum membrane] => CO2 [endoplasmic reticulum membrane] + CoA [endoplasmic reticulum membrane] + 3-oxotetracosanoyl-CoA [endoplasmic reticulum membrane]
   Genes: A0A0L8RNH6_SACEU

39. elongase II or III (3-oxotetracosanoyl-CoA) (No2)
   3.8052e-05 prot_A0A0L8RF21 [cytoplasm] + pmet_r_2159 [endoplasmic reticulum membrane] => CO2 [endoplasmic reticulum membrane] + CoA [endoplasmic reticulum membrane] + 3-oxotetracosanoyl-CoA [endoplasmic reticulum membrane]
   Genes: A0A0L8RF21_SACEU

40. trans-2-enoyl-CoA reductase (n-C24:0CoA), EC 1.3.1.93
   H+ + NADPH + trans-tetracos-2-enoyl-CoA => tetracosanoyl-CoA + NADP(+)  (endoplasmic reticulum membrane)
   Genes: A0A0L8RLK9_SACEU

41. elongase III (3-oxohexacosanoyl-CoA) (No1)
   malonyl-CoA [endoplasmic reticulum membrane] + H+ [endoplasmic reticulum membrane] + tetracosanoyl-CoA [endoplasmic reticulum membrane] + 3.8052e-05 prot_A0A0L8RF21 [cytoplasm] => CO2 [endoplasmic reticulum membrane] + CoA [endoplasmic reticulum membrane] + 3-oxohexacosanoyl-CoA [endoplasmic reticulum membrane]
   Genes: A0A0L8RF21_SACEU

42. trans-2-enoyl-CoA reductase (n-C26:0CoA), EC 1.3.1.93
   H+ + NADPH + trans-hexacos-2-enoyl-CoA => NADP(+) + hexacosanoyl-CoA  (endoplasmic reticulum membrane)
   Genes: A0A0L8RLK9_SACEU

43. peroxisomal acyl-CoA thioesterase (16:1), EC 3.1.2.2
   H2O + palmitoleoyl-CoA(4-) => CoA + H+ + palmitoleate  (peroxisome)
   Genes: A0A0L8RGU2_SACEU

44. peroxisomal acyl-CoA thioesterase (18:1), EC 3.1.2.2
   H2O + oleoyl-CoA => CoA + H+ + oleate  (peroxisome)
   Genes: A0A0L8RGU2_SACEU

45. acyl-CoA oxidase (palmitoleoyl-CoA), EC 1.3.3.6
   oxygen + palmitoleoyl-CoA(4-) => hydrogen peroxide + trans-2,cis-9-hexadecadienoyl-CoA  (peroxisome)
   Genes: A0A0L8RJI5_SACEU

46. acyl-CoA oxidase (oleoyl-CoA), EC 1.3.3.6
   oleoyl-CoA + oxygen => hydrogen peroxide + trans-2,cis-9-octadecadienoyl-CoA  (peroxisome)
   Genes: A0A0L8RJI5_SACEU

47. acetyl-CoA C-acyltransferase (acetyl-CoA), EC 2.3.1.16
   CoA + acetoacetyl-CoA => 2 acetyl-CoA  (peroxisome)
   Genes: A0A0L8RH01_SACEU

48. acetyl-CoA C-acyltransferase (butanoyl-CoA), EC 2.3.1.16
   CoA + 3-oxohexanoyl-CoA => acetyl-CoA + butanoyl-CoA  (peroxisome)
   Genes: A0A0L8RH01_SACEU

49. peroxisomal acyl-CoA thioesterase (4:0), EC 3.1.2.2
   H2O + butanoyl-CoA => CoA + H+ + butyrate  (peroxisome)
   Genes: A0A0L8RGU2_SACEU

50. acyl-CoA oxidase (butanoyl-CoA), EC 1.3.3.6
   oxygen + butanoyl-CoA => hydrogen peroxide + but-2-enoyl-CoA  (peroxisome)
   Genes: A0A0L8RJI5_SACEU

51. acetyl-CoA C-acyltransferase (hexanoyl-CoA), EC 2.3.1.16
   CoA + 3-oxooctanoyl-CoA => acetyl-CoA + hexanoyl-CoA  (peroxisome)
   Genes: A0A0L8RH01_SACEU

52. peroxisomal acyl-CoA thioesterase (6:0), EC 3.1.2.2
   H2O + hexanoyl-CoA => CoA + H+ + hexanoate  (peroxisome)
   Genes: A0A0L8RGU2_SACEU

53. acyl-CoA oxidase (hexanoyl-CoA), EC 1.3.3.6
   oxygen + hexanoyl-CoA => hydrogen peroxide + trans-hex-2-enoyl-CoA  (peroxisome)
   Genes: A0A0L8RJI5_SACEU

54. acetyl-CoA C-acyltransferase (stearoyl-CoA), EC 2.3.1.16
   CoA + 3-oxoicosanoyl-CoA => acetyl-CoA + stearoyl-CoA  (peroxisome)
   Genes: A0A0L8RH01_SACEU

55. acyl-CoA oxidase (octadecanoyl-CoA), EC 1.3.3.6
   oxygen + stearoyl-CoA => hydrogen peroxide + trans-octadec-2-enoyl-CoA  (peroxisome)
   Genes: A0A0L8RJI5_SACEU

56. peroxisomal acyl-CoA thioesterase, EC 3.1.2.2
   H2O + stearoyl-CoA => CoA + H+ + stearate  (peroxisome)
   Genes: A0A0L8RGU2_SACEU

57. acetyl-CoA C-acyltransferase (icosanoyl-CoA), EC 2.3.1.16
   CoA + 3-oxodocosanoyl-CoA => acetyl-CoA + icosanoyl-CoA  (peroxisome)
   Genes: A0A0L8RH01_SACEU

58. acyl-CoA oxidase (icosanoyl-CoA), EC 1.3.3.6
   oxygen + icosanoyl-CoA => hydrogen peroxide + trans-icos-2-enoyl-CoA  (peroxisome)
   Genes: A0A0L8RJI5_SACEU

59. acetyl-CoA C-acyltransferase (docosanoyl-CoA), EC 2.3.1.16
   CoA + 3-oxotetracosanoyl-CoA => acetyl-CoA + docosanoyl-CoA  (peroxisome)
   Genes: A0A0L8RH01_SACEU

60. acyl-CoA oxidase (docosanoyl-CoA), EC 1.3.3.6
   oxygen + docosanoyl-CoA => hydrogen peroxide + trans-docos-2-enoyl-CoA  (peroxisome)
   Genes: A0A0L8RJI5_SACEU

61. acetyl-CoA C-acyltransferase (cis-tetradec-7-enoyl-CoA), EC 2.3.1.16
   CoA + 3-oxo-cis-hexadec-9-enoyl-CoA => acetyl-CoA + cis-tetradec-7-enoyl-CoA  (peroxisome)
   Genes: A0A0L8RH01_SACEU

62. acyl-CoA oxidase (cis-tetradec-7-enoyl-CoA), EC 1.3.3.6
   oxygen + cis-tetradec-7-enoyl-CoA => hydrogen peroxide + trans-2,cis-7-tetradecadienoyl-CoA  (peroxisome)
   Genes: A0A0L8RJI5_SACEU

63. acetyl-CoA C-acyltransferase (cis-dodec-5-enoyl-CoA), EC 2.3.1.16
   CoA + 3-oxo-cis-tetradec-7-enoyl-CoA => acetyl-CoA + cis-dodec-5-enoyl-CoA  (peroxisome)
   Genes: A0A0L8RH01_SACEU

64. acyl-CoA oxidase (cis-dodec-5-enoyl-CoA), EC 1.3.3.6
   oxygen + cis-dodec-5-enoyl-CoA => hydrogen peroxide + trans-2,cis-5-dodecadienoyl-CoA  (peroxisome)
   Genes: A0A0L8RJI5_SACEU

65. acetyl-CoA C-acyltransferase (cis-dec-3-enoyl-CoA), EC 2.3.1.16
   CoA + 3-oxo-cis-dodec-5-enoyl-CoA => acetyl-CoA + cis-dec-3-enoyl-CoA  (peroxisome)
   Genes: A0A0L8RH01_SACEU

66. acetyl-CoA C-acyltransferase (cis-hexadec-7-enoyl-CoA), EC 2.3.1.16
   CoA + 3-oxo-cis-octadec-9-enoyl-CoA => acetyl-CoA + cis-hexadec-7-enoyl-CoA  (peroxisome)
   Genes: A0A0L8RH01_SACEU

67. acyl-CoA oxidase (cis-hexadec-7-enoyl-CoA), EC 1.3.3.6
   oxygen + cis-hexadec-7-enoyl-CoA => hydrogen peroxide + trans-2,cis-7-hexadecadienoyl-CoA  (peroxisome)
   Genes: A0A0L8RJI5_SACEU

68. acetyl-CoA C-acyltransferase (cis-tetradec-5-enoyl-CoA), EC 2.3.1.16
   CoA + 3-oxo-cis-hexadec-7-enoyl-CoA => acetyl-CoA + cis-tetradec-5-enoyl-CoA  (peroxisome)
   Genes: A0A0L8RH01_SACEU

69. acyl-CoA oxidase (cis-tetradec-5-enoyl-CoA), EC 1.3.3.6
   oxygen + cis-tetradec-5-enoyl-CoA => hydrogen peroxide + trans-2,cis-5-tetradecadienoyl-CoA  (peroxisome)
   Genes: A0A0L8RJI5_SACEU

70. acetyl-CoA C-acyltransferase (cis-dodec-3-enoyl-CoA), EC 2.3.1.16
   CoA + 3-oxo-cis-tetradec-5-enoyl-CoA => acetyl-CoA + cis-dodec-3-enoyl-CoA  (peroxisome)
   Genes: A0A0L8RH01_SACEU

71. elongase I (3-oxotetradecanoyl-CoA) (No1)
   lauroyl-CoA [endoplasmic reticulum membrane] + malonyl-CoA [endoplasmic reticulum membrane] + H+ [endoplasmic reticulum membrane] + 3.8052e-05 prot_A0A0L8RG70 [cytoplasm] => CO2 [endoplasmic reticulum membrane] + CoA [endoplasmic reticulum membrane] + 3-oxotetradecanoyl-CoA [endoplasmic reticulum membrane]
   Genes: A0A0L8RG70_SACEU

Genes: A0A0L8RH01_SACEU, A0A0L8RJI5_SACEU, A0A0L8RGU2_SACEU, A0A0L8RGE2_SACEU, A0A0L8RLK9_SACEU, A0A0L8RG70_SACEU, A0A0L8RNH6_SACEU, A0A0L8RF21_SACEU, A0A0L8RJ21_SACEU

Subsystem: Biosynthesis of unsaturated fatty acids